# RNA processing > organelle machinery > post-transcriptional gene expression regulation > plastidial transcript stability factor (HCF152)

Organism: Tripterygium wilfordii
Source: MapMan bin assignment (PLAZA 5.0)

Genes assigned to this bin (1):
- TWI53G0567

Identifier: 16.11.5.4
Parent bin: RNA processing > organelle machinery > post-transcriptional gene expression regulation
